Minicystis-rosea (paromita98/RECONSTRUCTION-OF-GENOME-SCALE-METABOLIC-MODEL): 3-chlorocatechol degradation II (ortho)
Organism: Minicystis rosea
3 reactions and 7 genes.

- H+ + NADH + Maleylacetate => NAD + 3-Oxoadipate in the cytosol. 3-oxoadipate:NAD+ oxidoreductase (EC 1.3.1.32), encoded by NZ_CP016211_1_13020387_13018873 or NZ_CP016211_1_14442494_14441388 or NZ_CP016211_1_15299171_15297720 or NZ_CP016211_1_15517313_15515907 or NZ_CP016211_1_2927564_2926212 or NZ_CP016211_1_3965254_3966495 or NZ_CP016211_1_6728941_6727532.
- H+ + NADPH + Maleylacetate => NADP + 3-Oxoadipate in the cytosol. 3-oxoadipate:NADP+ oxidoreductase (EC 1.3.1.32), encoded by NZ_CP016211_1_13020387_13018873 or NZ_CP016211_1_14442494_14441388 or NZ_CP016211_1_15299171_15297720 or NZ_CP016211_1_15517313_15515907 or NZ_CP016211_1_2927564_2926212 or NZ_CP016211_1_3965254_3966495 or NZ_CP016211_1_6728941_6727532.
- H+ + NADH + 5-Methylmaleylacetate => NAD + 2-Methyl-3-oxoadipate in the cytosol. maleylacetate reductase (EC 1.3.1.32), encoded by NZ_CP016211_1_13020387_13018873 or NZ_CP016211_1_14442494_14441388 or NZ_CP016211_1_15299171_15297720 or NZ_CP016211_1_15517313_15515907 or NZ_CP016211_1_2927564_2926212 or NZ_CP016211_1_3965254_3966495 or NZ_CP016211_1_6728941_6727532.

Genes: NZ_CP016211_1_13020387_13018873, NZ_CP016211_1_14442494_14441388, NZ_CP016211_1_15299171_15297720, NZ_CP016211_1_15517313_15515907, NZ_CP016211_1_2927564_2926212, NZ_CP016211_1_3965254_3966495, NZ_CP016211_1_6728941_6727532